# Chromatin organisation > nucleosome remodeling > other chromatin remodeling activities > chromatin remodeling factor (CYP71)

Organism: Chenopodium quinoa
Source: MapMan bin assignment (MapMan store resource 546)

Genes assigned to this bin (2):
- aur62009798-ra
- aur62039246-ra

Identifier: 12.4.8.5
Parent bin: Chromatin organisation > nucleosome remodeling > other chromatin remodeling activities
